A KEGG organism pathway
Organism: Colossoma macropomum (tambaqui) (Eukaryotes > Animals > Fishes > Characiformes)
Derived from the reference map by orthology, which does not show that the pathway is active here.

[Interactions and regulation (reference wiring, genes placed by orthology)]
- Key: -> activation, -| inhibition, => induced expression, =| repressed expression, --- binding, -+- dissociation, ..> indirect effect, -/- lost interaction, ... state change.
- hgs --- tsg101a/tsg101b
- ppiaa/ppiab --- tnpo3
- tnpo3 --- cpsf6/118818866 [CPSF6_7]
- cpsf6/118818866 [CPSF6_7] --- tnpo3
- tnpo3 --- ppiaa/ppiab
- ran --- xpo1a/xpo1b
- aff4 --- cdk9; ccnt2b/ccnt2a/ccnt1; ell/ell2/118801423 [ELL]; mllt1b/mllt1a/mllt3
- cdk9 phosphorylates nelfa/nelfb/nelfcd and supt4h1/supt5h

[Genes]
- furinb (118811583): furin [K01349; EC 3.4.21.75]
- furina (118818635): furin [K01349; EC 3.4.21.75]
- cdk9 (118820461): cyclin-dependent kinase 9 [K02211; EC 2.7.11.22, 2.7.11.23]
- ppiaa (118813103): peptidyl-prolyl cis-trans isomerase A (cyclophilin A) [K03767; EC 5.2.1.8]
- ppiab (118824571): peptidyl-prolyl cis-trans isomerase A (cyclophilin A) [K03767; EC 5.2.1.8]
- 118821958: C-C chemokine receptor type 5-like [K04180]
- cxcr4a (118807477): C-X-C chemokine receptor type 4a [K04189]
- cxcr4b (118812101): C-X-C chemokine receptor type 4b [K04189]
- 118804602: LOW QUALITY PROTEIN: CREB-binding protein-like [K04498; EC 2.3.1.48]
- ep300b (118805374): histone acetyltransferase p300 isoform X1 [K04498; EC 2.3.1.48]
- ep300a (118809498): histone acetyltransferase p300 isoform X1 [K04498; EC 2.3.1.48]
- kat2b (118805873): histone acetyltransferase KAT2B isoform X1 [K06062; EC 2.3.1.48]
- kat2a (118821136): histone acetyltransferase KAT2A [K06062; EC 2.3.1.48]
- cd4-1 (118824754): CD4-1 molecule [K06454]
- ran (118807044): GTP-binding nuclear protein Ran [K07936]
- pin1 (118798348): peptidyl-prolyl cis-trans isomerase NIMA-interacting 1 [K09578; EC 5.2.1.8]
- map1b (118814378): microtubule-associated protein 1 [K10429]
- map1aa (118817563): microtubule-associated protein 1 [K10429]
- map1sa (118818994): microtubule-associated protein 1 [K10429]
- map1sb (118825581): microtubule-associated protein 1 [K10429]
- 118820075: SWI\/SNF-related matrix-associated actin-dependent regulator of chromatin subfamily B member 1-A isoform X1 [K11648]
- ranbp2 (118801612): RANBP2-like and GRIP domain-containing protein 5/6 isoform X1 [K12172; EC 2.3.2.-]
- hgs (118806102): hepatocyte growth factor-regulated tyrosine kinase substrate isoform X1 [K12182]
- tsg101a (118811526): ESCRT-I complex subunit TSG101 [K12183]
- tsg101b (118817538): ESCRT-I complex subunit TSG101 [K12183]
- chmp4ba (118808726): charged multivesicular body protein 4A/B [K12194]
- 118813612: charged multivesicular body protein 4A/B [K12194]
- chmp6b (118809086): charged multivesicular body protein 6 [K12195]
- 118821658: charged multivesicular body protein 6 [K12195]
- vps4a (118806554): vacuolar protein sorting-associated protein 4A [K12196]
- 118818934: vacuolar protein sorting-associated protein 4B-like [K12196]
- vps4b (118825724): vacuolar protein sorting-associated protein 4B isoform X1 [K12196]
- pdcd6ip (118805606): programmed cell death 6-interacting protein [K12200]
- xpo1a (118798033): exportin-1 [K14290]
- xpo1b (118823409): exportin-1 isoform X1 [K14290]
- nup153 (118805653): nuclear pore complex protein Nup153 isoform X1 [K14296]
- cpsf6 (118812190): cleavage and polyadenylation specificity factor subunit 6/7 [K14398]
- 118818866: cleavage and polyadenylation specificity factor subunit 6/7 [K14398]
- 118798425: interferon-induced GTP-binding protein Mx3-like [K14754]
- supt4h1 (118814769): transcription elongation factor SPT4 [K15171]
- supt5h (118801026): transcription elongation factor SPT5 [K15172]
- nelfa (118825537): negative elongation factor A [K15179]
- nelfb (118827601): negative elongation factor B [K15180]
- nelfcd (118808732): negative elongation factor C/D [K15181]
- 118801423: RNA polymerase II elongation factor ELL [K15183]
- ell (118819386): RNA polymerase II elongation factor ELL [K15183]
- ell2 (118819697): RNA polymerase II elongation factor ELL [K15183]
- aff4 (118819682): AF4/FMR2 family member 4 [K15185]
- mllt1b (118804727): MLLT1 super elongation complex subunit b isoform X1 [K15187]
- mllt1a (118813918): protein ENL isoform X1 [K15187]
- mllt3 (118825485): protein AF-9 isoform X1 [K15187]
- ccnt2b (118800914): cyclin T [K15188]
- ccnt2a (118801550): cyclin T [K15188]
- ccnt1 (118822377): cyclin T [K15188]
- tnpo3 (118812087): transportin-3 isoform X1 [K15436]
- bicd2b (118799533): protein bicaudal D [K18739]
- 118811400: protein bicaudal D [K18739]
- bicd2a (118813544): protein bicaudal D [K18739]
- zgc:162200 (118813624): protein bicaudal D [K18739]
- bicd1a (118818343): protein bicaudal D [K18739]
- samhd1a (118822282): deoxynucleoside triphosphate triphosphohydrolase SAMHD1 [K22544; EC 3.1.5.-]
- 118822445: deoxynucleoside triphosphate triphosphohydrolase SAMHD1-like isoform X1 [K22544; EC 3.1.5.-]
- 118827706: deoxynucleoside triphosphate triphosphohydrolase SAMHD1-like [K22544; EC 3.1.5.-]
- 118827707: deoxynucleoside triphosphate triphosphohydrolase SAMHD1-like [K22544; EC 3.1.5.-]
- 118827776: deoxynucleoside triphosphate triphosphohydrolase SAMHD1-like [K22544; EC 3.1.5.-]
- psip1a (118810769): PC4 and SFRS1 interacting protein 1a isoform X1 [K25057]
- serinc5 (118826837): serine incorporator 5 [K25655]
- serinc3 (118799748): serine incorporator 3 [K25661]
- fez1 (118824313): fasciculation and elongation protein zeta-1 [K25663]
- mdfic (118812455): MyoD family inhibitor domain-containing protein [K27688]

This pathway is Viral life cycle - HIV-1 - Colossoma macropomum (tambaqui).
KEGG pathway cmao03250
Class: Genetic Information Processing > Information processing in viruses
